Lus10006848.g targets
Linum usitatissimum, PlantRegMap

Method: promoter motif matches that lie in conserved elements or pass the FunTFBS conservation filter

Targets with a functional binding site (FunTFBS) (12):
Lus10002274.g, Lus10008138.g, Lus10008324.g, Lus10009468.g, Lus10014384.g, Lus10016873.g, Lus10029471.g, Lus10029472.g, Lus10034579.g, Lus10035011.g, Lus10039080.g, Lus10040231.g
